Iron-sulfur cluster biosynthesis in Polynucleobacter antarcticus

Class: Cofactor biosynthesis. Proteins placed by automatic annotation (unreviewed entries).

Member: cysteine desulfurase (EC 2.8.1.7). Genes: iscS (DCO16_07975, A0A6M9PVM5)
  (sulfur carrier)-H + L-cysteine = (sulfur carrier)-SH + L-alanine [RHEA:43892]
